Starch biosynthesis

Organism: Humulus lupulus var. lupulus
Source: Plant Reactome R-HLP-1119477; GO: starch biosynthetic process (GO:0019252)

Inferred computationally, by protein orthology, from the curated rice pathway; names of forms and residue numbers follow that pathway's proteins.

Part of: Carbohydrate metabolism; Regulatory network of nutrient accumulation; Root gravitropism

Steps, following the curated links (steps without a link are placed after those that make their inputs):

1. Glucose-6-phosphate isomerase
Equation: Fru(6)P → G6P
Location: cytosol
Where:
  Fru(6)P = beta-D-fructofuranose 6-phosphate(2-)
  G6P = alpha-D-glucose 6-phosphate(2-)

2. Phosphoglucomutase
Equation: G6P → G1P
Location: cytosol
Catalyst: phosphoglucomutase, phosphoglucomutase activity (EC 5.4.2.2)
Where:
  G1P = alpha-D-glucose 1-phosphate(2-)
  phosphoglucomutase = any of Homologues of phosphoglucomutase, HUMLU_pri_007148F.g2.t3
  Homologues of phosphoglucomutase = any of HUMLU_pri_010666F.g3.t1, HUMLU_pri_000261F.g14.t5, HUMLU_pri_000279F.g22.t1
Follows, from another pathway: UTP--glucose-1-phosphate uridylyltransferase (in Galactose degradation II)
Followed by: step 7, step 3
Leads on, in another pathway, to: UTP--glucose-1-phosphate uridylyltransferase (in Galactose degradation II); alpha-D-glucose 6-phosphate <=> fructose-6-phosphate [cytosol] (in Cytosolic glycolysis); UTP--glucose-1-phosphate uridylyltransferase (in Sucrose biosynthesis)

3. Glucose-1-phosphate adenylyltransferase (amyloplast)
Equation: G1P + ATP + H+ → PPi + ADP-alpha-D-glucose
Location: amyloplast
Catalyst: AGPase-amyloplast-located, glucose-1-phosphate adenylyltransferase activity (EC 2.7.7.27)
Where:
  ADP-alpha-D-glucose = ADP alpha-D-glucoside
  AGPase-amyloplast-located = complex of 2 Ghost homologue of AGPS1, 2 AGPL
  AGPL = any of HUMLU_pri_000246F.g19.t2, Homologues of AGPL3
  Homologues of AGPL3 = any of HUMLU_pri_001955F.g19.t1, HUMLU_pri_004035F.g15.t1

4. Starch synthase (amyloplast)
Equation: ADP-alpha-D-glucose + (1,4-alpha-glycosyl)n → (1,4-alpha-glycosyl)n + ADP + H+
Location: amyloplast
Catalyst: soluble Starch Synthase (SSs), alpha-1,4-glucan glucosyltransferase (ADP-glucose donor) activity (EC 2.4.1.21)
Where:
  (1,4-alpha-glycosyl)n = (1->4)-alpha-D-glucan
  soluble Starch Synthase (SSs) = any of HUMLU_pri_000709F.g25.t1, Homologues of soluble Starch Synthase (SSII-1), HUMLU_pri_001375F.g41.t2, HUMLU_pri_001806F.g22.t2, Homologues of soluble Starch Synthase (SSII-3/SSIIa)
  Homologues of soluble Starch Synthase (SSII-1) = any of HUMLU_pri_000049F.g65.t1, HUMLU_pri_000049F.g64.t2
  Homologues of soluble Starch Synthase (SSII-3/SSIIa) = any of soluble Starch Synthase (SSII-3/SSIIa) (HUMLU_pri_000049F.g65.t1), soluble Starch Synthase (SSII-3/SSIIa) (HUMLU_pri_000049F.g64.t2)
Followed by: step 5

5. Amylopectin formation is catalyzed by the starch branching enzyme (SBE), starch de-branching (DBE) enzymes/Isoamylase (ISA), and pullulanase.
Equation: (1,4-alpha-glycosyl)n → amylopectin
Location: amyloplast
Catalyst: SBE and DBE enzymes, 1,4-alpha-glucan branching enzyme activity (EC 2.4.1.18)
Where:
  SBE and DBE enzymes = any of HUMLU_pri_007570F.g3.t4, SBE1 (HUMLU_pri_007570F.g3.t4), Homologues of ISA1
  Homologues of ISA1 = any of ISA1 (HUMLU_pri_003685F.g58.t1), ISA1 (HUMLU_pri_002382F.g29.t1), ISA1 (HUMLU_pri_000156F.g44.t1)

6. Amylose biosynthesis by Granule-Bound Starch Synthase (GBSS)
Equation: ADP-alpha-D-glucose + (1,4-alpha-glycosyl)n → amylose + ADP + H+
Location: amyloplast
Catalyst: Homologues of granule-bound starch synthase 1 (GBSSI, or Waxy), alpha-1,4-glucan glucosyltransferase (ADP-glucose donor) activity (EC 2.4.1.21)
Where:
  Homologues of granule-bound starch synthase 1 (GBSSI, or Waxy) = any of granule-bound starch synthase 1 (GBSSI, or Waxy) (HUMLU_pri_001211F.g24.t4), granule-bound starch synthase 1 (GBSSI, or Waxy) (HUMLU_pri_004357F.g7.t1)

7. ADP-glucose pyrophosphorylase (AGPase)
Equation: G1P + H+ + ATP → ADP-D-glucose + PPi
Location: cytosol
Catalyst: AGPase-cytosolic, glucose-1-phosphate adenylyltransferase activity (EC 2.7.7.27)
Where:
  ADP-D-glucose = ADP alpha-D-glucoside
  AGPase-cytosolic = complex of 2 Homologues of AGPL2, 2 Ghost homologue of AGPS2
  Homologues of AGPL2 = any of HUMLU_pri_001955F.g19.t1, HUMLU_pri_004035F.g15.t1

Participating genes (18): HUMLU_pri_000049F.g64.t2, HUMLU_pri_000049F.g65.t1, HUMLU_pri_000156F.g44.t1, HUMLU_pri_000246F.g19.t2, HUMLU_pri_000261F.g14.t5, HUMLU_pri_000279F.g22.t1, HUMLU_pri_000709F.g25.t1, HUMLU_pri_001211F.g24.t4, HUMLU_pri_001375F.g41.t2, HUMLU_pri_001806F.g22.t2, HUMLU_pri_001955F.g19.t1, HUMLU_pri_002382F.g29.t1, HUMLU_pri_003685F.g58.t1, HUMLU_pri_004035F.g15.t1, HUMLU_pri_004357F.g7.t1, HUMLU_pri_007148F.g2.t3, HUMLU_pri_007570F.g3.t4, HUMLU_pri_010666F.g3.t1